Clusters of the STRING functional association network
Organism: Ophiocordyceps sp. camponotileonardi
Each line gives the genes, then the name.

CP532_6077 (Uncharacterized protein); CP532_1474 (Uncharacterized protein); CP532_4526 (Uncharacterized protein); CP532_5349 (Uncharacterized protein); CP532_1203 (Uncharacterized protein); CP532_4786 (Uncharacterized protein); CP532_6937 (Uncharacterized protein); CP532_4805 (Uncharacterized protein); CP532_0135 (Uncharacterized protein); CP532_1916 (Uncharacterized protein); CP532_0833 (Uncharacterized protein); CP532_3462 (Uncharacterized protein); CP532_3464 (Uncharacterized protein); CP532_3972 (Uncharacterized protein); CP532_1693 (Uncharacterized protein); CP532_4589 (Uncharacterized protein); CP532_3988 (Uncharacterized protein); CP532_2443 (Uncharacterized protein); CP532_2647 (Uncharacterized protein); CP532_5065 (Uncharacterized protein); CP532_0565 (Uncharacterized protein); CP532_2470 (Uncharacterized protein); CP532_3392 (Uncharacterized protein); CP532_0159 (Uncharacterized protein); CP532_5325 (Uncharacterized protein); CP532_5485 (Uncharacterized protein); CP532_5627 (Uncharacterized protein) -> Mostly uncharacterized, incl. Anion channel activity, and Tag1
CP532_1474 (Uncharacterized protein); CP532_5349 (Uncharacterized protein); CP532_4786 (Uncharacterized protein); CP532_4805 (Uncharacterized protein); CP532_0135 (Uncharacterized protein); CP532_1916 (Uncharacterized protein); CP532_3462 (Uncharacterized protein); CP532_3464 (Uncharacterized protein); CP532_3972 (Uncharacterized protein); CP532_4589 (Uncharacterized protein); CP532_3988 (Uncharacterized protein); CP532_2443 (Uncharacterized protein); CP532_5065 (Uncharacterized protein); CP532_0565 (Uncharacterized protein); CP532_2470 (Uncharacterized protein); CP532_3392 (Uncharacterized protein); CP532_0159 (Uncharacterized protein) -> Mostly uncharacterized, incl. Transcription factor Grauzone, and Nascent polypeptide-associated complex subunit alpha-like, UBA domain
CP532_1474 (Uncharacterized protein); CP532_5349 (Uncharacterized protein); CP532_0135 (Uncharacterized protein); CP532_3462 (Uncharacterized protein); CP532_3464 (Uncharacterized protein); CP532_3972 (Uncharacterized protein); CP532_3988 (Uncharacterized protein); CP532_5065 (Uncharacterized protein); CP532_0565 (Uncharacterized protein); CP532_2470 (Uncharacterized protein); CP532_0159 (Uncharacterized protein) -> Mostly uncharacterized, incl. Transcription factor Grauzone, and Nascent polypeptide-associated complex subunit alpha-like, UBA domain
CP532_3462 (Uncharacterized protein); CP532_3464 (Uncharacterized protein); CP532_3972 (Uncharacterized protein); CP532_5065 (Uncharacterized protein); CP532_2470 (Uncharacterized protein); CP532_0159 (Uncharacterized protein) -> Mixed, incl. Nascent polypeptide-associated complex subunit alpha-like, UBA domain, and Kinase binding
CP532_4786 (Uncharacterized protein); CP532_4805 (Uncharacterized protein); CP532_1916 (Uncharacterized protein); CP532_4589 (Uncharacterized protein); CP532_2443 (Uncharacterized protein); CP532_3392 (Uncharacterized protein) -> Mixed, incl. Copper acquisition factor BIM1-like, and Regulation of ARF protein signal transduction
CP532_6077 (Uncharacterized protein); CP532_1203 (Uncharacterized protein); CP532_6937 (Uncharacterized protein); CP532_0833 (Uncharacterized protein); CP532_2647 (Uncharacterized protein); CP532_5325 (Uncharacterized protein) -> Mixed, incl. Anion channel activity, and Tag1
CP532_0852 (UDENN domain-containing protein); CP532_4773 (S5A_REDUCTASE domain-containing protein); CP532_4187 (Uncharacterized protein); CP532_6454 (S5A_REDUCTASE domain-containing protein); CP532_3989 (Uncharacterized protein); CP532_6258 (Uncharacterized protein); CP532_1625 (Uncharacterized protein) -> Mixed, incl. Probable O-methyltransferase UstE-like, and Tripartite DENN domain
CP532_6271 (Zn(2)-C6 fungal-type domain-containing protein); CP532_4512 (Uncharacterized protein); CP532_4467 (Peptidase M60 domain-containing protein); CP532_2396 (Alpha-type protein kinase domain-containing protein); CP532_4255 (Uncharacterized protein) -> Mixed, incl. Regulation of anion transport, and Voltage-dependent channel domain superfamily
MED19 (Mediator of RNA polymerase II transcription subunit 19); CP532_0429 (Uncharacterized protein); CP532_5706 (CENP-H domain-containing protein); CP532_6928 (Uncharacterized protein); CP532_0958 (Uncharacterized protein); CP532_0019 (MFS domain-containing protein); CP532_2773 (Uncharacterized protein); CP532_3512 (Uncharacterized protein); CP532_5664 (Uncharacterized protein); CP532_1736 (Uncharacterized protein); CP532_6316 (Uncharacterized protein); CP532_2926 (Uncharacterized protein); MED4 (Mediator of RNA polymerase II transcription subunit 4); CP532_1864 (Uncharacterized protein); CP532_1072 (Uncharacterized protein); CP532_5066 (Uncharacterized protein); CP532_5844 (Uncharacterized protein); CP532_0696 (Uncharacterized protein); CP532_5559 (MFS domain-containing protein); CP532_6209 (Uncharacterized protein) -> Mostly uncharacterized, incl. Activator, and Thioester transport
CP532_0429 (Uncharacterized protein); CP532_5706 (CENP-H domain-containing protein); CP532_0958 (Uncharacterized protein); CP532_0019 (MFS domain-containing protein); CP532_3512 (Uncharacterized protein); CP532_1736 (Uncharacterized protein); CP532_6316 (Uncharacterized protein); CP532_2926 (Uncharacterized protein); CP532_0696 (Uncharacterized protein); CP532_5559 (MFS domain-containing protein); CP532_6209 (Uncharacterized protein) -> Mostly uncharacterized, incl. Thioester transport, and Protein prenyltransferase, alpha subunit
CP532_0429 (Uncharacterized protein); CP532_0958 (Uncharacterized protein); CP532_0019 (MFS domain-containing protein); CP532_3512 (Uncharacterized protein); CP532_5559 (MFS domain-containing protein); CP532_6209 (Uncharacterized protein) -> Mixed, incl. Thioester transport, and Collagen formation
CP532_5706 (CENP-H domain-containing protein); CP532_1736 (Uncharacterized protein); CP532_6316 (Uncharacterized protein); CP532_2926 (Uncharacterized protein); CP532_0696 (Uncharacterized protein) -> Mixed, incl. Protein prenyltransferase, alpha subunit, and Protein secretion
CP532_6928 (Uncharacterized protein); CP532_2773 (Uncharacterized protein); CP532_1072 (Uncharacterized protein); CP532_5066 (Uncharacterized protein); CP532_5844 (Uncharacterized protein) -> Mixed, incl. Transmembrane protein 135
CP532_0915 (Uncharacterized protein); CP532_4623 (Uncharacterized protein); CP532_2405 (Copper-fist domain-containing protein); CP532_4372 (Uncharacterized protein); CP532_1099 (Uncharacterized protein); CP532_6939 (Uncharacterized protein); CP532_1002 (Uncharacterized protein); CP532_4833 (Uncharacterized protein); CP532_5208 (Zn(2)-C6 fungal-type domain-containing protein); CP532_4158 (Uncharacterized protein); CP532_4964 (Uncharacterized protein); CP532_4393 (Midasin); CP532_0074 (Uncharacterized protein); CP532_3516 (Uncharacterized protein); CP532_3551 (Uncharacterized protein); CP532_2059 (Uncharacterized protein); CP532_1569 (Exonuclease domain-containing protein); CP532_0967 (Uncharacterized protein); GET1 (Protein GET1); CP532_3016 (Uncharacterized protein); CP532_5915 (Uncharacterized protein); CP532_6911 (CLP1_P domain-containing protein); CP532_5148 (RIX1 domain-containing protein); CP532_0006 (Zn(2)-C6 fungal-type domain-containing protein); CP532_3900 (Uncharacterized protein); CP532_1322 (Uncharacterized protein); CP532_6305 (Zn(2)-C6 fungal-type domain-containing protein); CP532_6976 (Ras-GAP domain-containing protein); CP532_4165 (N-acetyltransferase domain-containing protein); CP532_6392 (Uncharacterized protein); CP532_6457 (Uncharacterized protein); CP532_1749 (Uncharacterized protein); CP532_3452 (Uncharacterized protein); CP532_3453 (Zn(2)-C6 fungal-type domain-containing protein); CP532_1357 (Uncharacterized protein); CP532_2354 (Uncharacterized protein); CP532_5625 (Uncharacterized protein); CP532_5578 (WD_REPEATS_REGION domain-containing protein); CP532_1036 (Uncharacterized protein); GET3 (ATPase GET3); CP532_1923 (Uncharacterized protein); CP532_6665 (Uncharacterized protein); CP532_6733 (Zn(2)-C6 fungal-type domain-containing protein); CP532_3255 (Uncharacterized protein); CP532_0179 (DJ-1_PfpI domain-containing protein); CP532_2808 (Uncharacterized protein); CP532_2202 (Uncharacterized protein); CP532_6690 (Uncharacterized protein); CP532_1776 (Uncharacterized protein); CP532_6132 (Zn(2)-C6 fungal-type domain-containing protein); CP532_4054 (Uncharacterized protein); CP532_2983 (Uncharacterized protein); CP532_6993 (Uncharacterized protein); CP532_6130 (Stc1 domain-containing protein); CP532_2233 (Uncharacterized protein); CP532_6118 (Uncharacterized protein) -> Mostly uncharacterized, incl. Protein insertion into ER membrane, and Actomyosin structure organization
CP532_0915 (Uncharacterized protein); CP532_4623 (Uncharacterized protein); CP532_2405 (Copper-fist domain-containing protein); CP532_4372 (Uncharacterized protein); CP532_1099 (Uncharacterized protein); CP532_1002 (Uncharacterized protein); CP532_4833 (Uncharacterized protein); CP532_4158 (Uncharacterized protein); CP532_4964 (Uncharacterized protein); CP532_4393 (Midasin); CP532_0074 (Uncharacterized protein); CP532_3516 (Uncharacterized protein); CP532_3551 (Uncharacterized protein); CP532_2059 (Uncharacterized protein); CP532_1569 (Exonuclease domain-containing protein); CP532_5915 (Uncharacterized protein); CP532_6911 (CLP1_P domain-containing protein); CP532_5148 (RIX1 domain-containing protein); CP532_0006 (Zn(2)-C6 fungal-type domain-containing protein); CP532_3900 (Uncharacterized protein); CP532_1322 (Uncharacterized protein); CP532_6305 (Zn(2)-C6 fungal-type domain-containing protein); CP532_6976 (Ras-GAP domain-containing protein); CP532_4165 (N-acetyltransferase domain-containing protein); CP532_6392 (Uncharacterized protein); CP532_3452 (Uncharacterized protein); CP532_1357 (Uncharacterized protein); CP532_2354 (Uncharacterized protein); CP532_5578 (WD_REPEATS_REGION domain-containing protein); CP532_1036 (Uncharacterized protein); CP532_1923 (Uncharacterized protein); CP532_6665 (Uncharacterized protein); CP532_6733 (Zn(2)-C6 fungal-type domain-containing protein); CP532_3255 (Uncharacterized protein); CP532_0179 (DJ-1_PfpI domain-containing protein); CP532_6690 (Uncharacterized protein); CP532_1776 (Uncharacterized protein); CP532_6132 (Zn(2)-C6 fungal-type domain-containing protein); CP532_4054 (Uncharacterized protein); CP532_2983 (Uncharacterized protein); CP532_6993 (Uncharacterized protein); CP532_6130 (Stc1 domain-containing protein); CP532_2233 (Uncharacterized protein); CP532_6118 (Uncharacterized protein) -> Mixed, incl. Actomyosin structure organization, and Regulation of ribosomal subunit export from nucleus
CP532_1535 (Uncharacterized protein); CP532_5957 (Uncharacterized protein); CP532_3652 (FAR1 domain-containing protein); CP532_6346 (Uncharacterized protein); CP532_2831 (C2H2-type domain-containing protein) -> Mixed, incl. FAR1 DNA-binding domain, and Zinc finger C2H2-type
CP532_7040 (Uncharacterized protein); CP532_4658 (CAP10 domain-containing protein); CP532_5672 (CAP10 domain-containing protein); CP532_1722 (CAP10 domain-containing protein); CP532_3867 (CAP10 domain-containing protein) -> Glycosyl transferase CAP10 domain
CP532_0915 (Uncharacterized protein); CP532_4623 (Uncharacterized protein); CP532_1099 (Uncharacterized protein); CP532_1002 (Uncharacterized protein); CP532_4833 (Uncharacterized protein); CP532_4158 (Uncharacterized protein); CP532_4964 (Uncharacterized protein); CP532_4393 (Midasin); CP532_0074 (Uncharacterized protein); CP532_3516 (Uncharacterized protein); CP532_2059 (Uncharacterized protein); CP532_1569 (Exonuclease domain-containing protein); CP532_5915 (Uncharacterized protein); CP532_6911 (CLP1_P domain-containing protein); CP532_5148 (RIX1 domain-containing protein); CP532_0006 (Zn(2)-C6 fungal-type domain-containing protein); CP532_3900 (Uncharacterized protein); CP532_1322 (Uncharacterized protein); CP532_6976 (Ras-GAP domain-containing protein); CP532_4165 (N-acetyltransferase domain-containing protein); CP532_3452 (Uncharacterized protein); CP532_1357 (Uncharacterized protein); CP532_2354 (Uncharacterized protein); CP532_5578 (WD_REPEATS_REGION domain-containing protein); CP532_1036 (Uncharacterized protein); CP532_1923 (Uncharacterized protein); CP532_6665 (Uncharacterized protein); CP532_3255 (Uncharacterized protein); CP532_0179 (DJ-1_PfpI domain-containing protein); CP532_6690 (Uncharacterized protein); CP532_1776 (Uncharacterized protein); CP532_6132 (Zn(2)-C6 fungal-type domain-containing protein); CP532_4054 (Uncharacterized protein); CP532_2983 (Uncharacterized protein); CP532_6993 (Uncharacterized protein); CP532_6130 (Stc1 domain-containing protein); CP532_2233 (Uncharacterized protein); CP532_6118 (Uncharacterized protein) -> Mixed, incl. Actomyosin structure organization, and Regulation of ribosomal subunit export from nucleus
CP532_4623 (Uncharacterized protein); CP532_1099 (Uncharacterized protein); CP532_1002 (Uncharacterized protein); CP532_4833 (Uncharacterized protein); CP532_4158 (Uncharacterized protein); CP532_4964 (Uncharacterized protein); CP532_4393 (Midasin); CP532_0074 (Uncharacterized protein); CP532_3516 (Uncharacterized protein); CP532_1569 (Exonuclease domain-containing protein); CP532_5915 (Uncharacterized protein); CP532_6911 (CLP1_P domain-containing protein); CP532_5148 (RIX1 domain-containing protein); CP532_0006 (Zn(2)-C6 fungal-type domain-containing protein); CP532_1322 (Uncharacterized protein); CP532_6976 (Ras-GAP domain-containing protein); CP532_4165 (N-acetyltransferase domain-containing protein); CP532_3452 (Uncharacterized protein); CP532_1357 (Uncharacterized protein); CP532_2354 (Uncharacterized protein); CP532_5578 (WD_REPEATS_REGION domain-containing protein); CP532_1036 (Uncharacterized protein); CP532_1923 (Uncharacterized protein); CP532_6665 (Uncharacterized protein); CP532_3255 (Uncharacterized protein); CP532_0179 (DJ-1_PfpI domain-containing protein); CP532_6690 (Uncharacterized protein); CP532_1776 (Uncharacterized protein); CP532_6132 (Zn(2)-C6 fungal-type domain-containing protein); CP532_4054 (Uncharacterized protein); CP532_6993 (Uncharacterized protein); CP532_6130 (Stc1 domain-containing protein); CP532_2233 (Uncharacterized protein) -> Mixed, incl. Actomyosin structure organization, and Regulation of ribosomal subunit export from nucleus
CP532_1099 (Uncharacterized protein); CP532_4833 (Uncharacterized protein); CP532_0074 (Uncharacterized protein); CP532_3516 (Uncharacterized protein); CP532_5915 (Uncharacterized protein); CP532_1322 (Uncharacterized protein); CP532_6976 (Ras-GAP domain-containing protein); CP532_3452 (Uncharacterized protein); CP532_1923 (Uncharacterized protein); CP532_6665 (Uncharacterized protein); CP532_0179 (DJ-1_PfpI domain-containing protein); CP532_6690 (Uncharacterized protein); CP532_6132 (Zn(2)-C6 fungal-type domain-containing protein); CP532_6993 (Uncharacterized protein); CP532_2233 (Uncharacterized protein) -> Mixed, incl. Mitotic actomyosin contractile ring assembly, and EF-hand, calcium binding motif
CP532_1099 (Uncharacterized protein); CP532_0074 (Uncharacterized protein); CP532_3516 (Uncharacterized protein); CP532_5915 (Uncharacterized protein); CP532_1322 (Uncharacterized protein); CP532_6976 (Ras-GAP domain-containing protein); CP532_3452 (Uncharacterized protein); CP532_1923 (Uncharacterized protein); CP532_0179 (DJ-1_PfpI domain-containing protein); CP532_6993 (Uncharacterized protein) -> Mitotic actomyosin contractile ring assembly, and Myosin complex
CP532_1099 (Uncharacterized protein); CP532_0074 (Uncharacterized protein); CP532_3452 (Uncharacterized protein); CP532_1923 (Uncharacterized protein); CP532_0179 (DJ-1_PfpI domain-containing protein) -> Myosin II complex, and Actin lateral binding
CP532_4623 (Uncharacterized protein); CP532_1002 (Uncharacterized protein); CP532_4964 (Uncharacterized protein); CP532_4393 (Midasin); CP532_1569 (Exonuclease domain-containing protein); CP532_6911 (CLP1_P domain-containing protein); CP532_5148 (RIX1 domain-containing protein); CP532_0006 (Zn(2)-C6 fungal-type domain-containing protein); CP532_4165 (N-acetyltransferase domain-containing protein); CP532_2354 (Uncharacterized protein); CP532_5578 (WD_REPEATS_REGION domain-containing protein); CP532_1036 (Uncharacterized protein); CP532_3255 (Uncharacterized protein); CP532_1776 (Uncharacterized protein); CP532_4054 (Uncharacterized protein); CP532_6130 (Stc1 domain-containing protein) -> Mixed, incl. Regulation of ribosomal subunit export from nucleus, and Protein YTP1-like, C-terminal
CP532_4623 (Uncharacterized protein); CP532_1002 (Uncharacterized protein); CP532_4393 (Midasin); CP532_1569 (Exonuclease domain-containing protein); CP532_6911 (CLP1_P domain-containing protein); CP532_5148 (RIX1 domain-containing protein); CP532_2354 (Uncharacterized protein); CP532_5578 (WD_REPEATS_REGION domain-containing protein); CP532_3255 (Uncharacterized protein); CP532_4054 (Uncharacterized protein); CP532_6130 (Stc1 domain-containing protein) -> Mixed, incl. Protein YTP1-like, C-terminal, and Regulation of ribosomal subunit export from nucleus
CP532_1002 (Uncharacterized protein); CP532_1569 (Exonuclease domain-containing protein); CP532_6911 (CLP1_P domain-containing protein); CP532_5148 (RIX1 domain-containing protein); CP532_5578 (WD_REPEATS_REGION domain-containing protein) -> Mixed, incl. Polyribonucleotide 5-hydroxyl-kinase Clp1/Grc3, and RNA exonuclease REXO1/REXO3/REXO4-like
CP532_6939 (Uncharacterized protein); CP532_0967 (Uncharacterized protein); GET1 (Protein GET1); CP532_3016 (Uncharacterized protein); CP532_6457 (Uncharacterized protein); CP532_1749 (Uncharacterized protein); CP532_3453 (Zn(2)-C6 fungal-type domain-containing protein); CP532_5625 (Uncharacterized protein); GET3 (ATPase GET3); CP532_2808 (Uncharacterized protein); CP532_2202 (Uncharacterized protein) -> Mixed, incl. Protein insertion into ER membrane, and TRC complex
CP532_6939 (Uncharacterized protein); GET1 (Protein GET1); CP532_5625 (Uncharacterized protein); GET3 (ATPase GET3); CP532_2808 (Uncharacterized protein) -> Protein insertion into ER membrane
CP532_4403 (DH domain-containing protein); CP532_3570 (Methyltransf_25 domain-containing protein); CP532_3153 (Uncharacterized protein); CP532_0108 (Uncharacterized protein); CP532_5746 (Uncharacterized protein) -> Mixed, incl. RhoGEF domain, and Methyltransferase domain 25
CP532_1824 (Uncharacterized protein); CP532_0995 (Uncharacterized protein); CP532_1531 (Uncharacterized protein); CP532_6802 (Uncharacterized protein); CP532_1801 (Uds1 domain-containing protein) -> Mixed, incl. Up-regulated During Septation, and SANT/Myb domain
CP532_7043 (E3 ubiquitin protein ligase); CP532_6069 (UBIQUITIN_CONJUGAT_2 domain-containing protein); CP532_2557 (Uncharacterized protein); CP532_6450 (Uncharacterized protein); CP532_6283 (Uncharacterized protein); CP532_2428 (RING-type domain-containing protein); CP532_4757 (Uncharacterized protein); CP532_6449 (Uncharacterized protein); CP532_4616 (Ubiquitin-activating enzyme E1-like); CP532_3719 (ULP_PROTEASE domain-containing protein); CP532_0119 (UBIQUITIN_CONJUGAT_2 domain-containing protein); CP532_4413 (Uncharacterized protein); CP532_6335 (Uncharacterized protein); CP532_2363 (Uncharacterized protein); CP532_4513 (UBIQUITIN_CONJUGAT_2 domain-containing protein); CP532_2348 (UBIQUITIN_CONJUGAT_2 domain-containing protein); CP532_0218 (ThiF domain-containing protein); CP532_0243 (E3 ubiquitin-protein ligase); CP532_5374 (F-box domain-containing protein); CP532_1124 (UBIQUITIN_CONJUGAT_2 domain-containing protein); CP532_6076 (Usp domain-containing protein); CP532_2672 (UBIQUITIN_CONJUGAT_2 domain-containing protein); CP532_6963 (GH16 domain-containing protein); CP532_0727 (UBIQUITIN_CONJUGAT_2 domain-containing protein); CP532_5039 (UBIQUITIN_CONJUGAT_2 domain-containing protein); CP532_4912 (UBIQUITIN_CONJUGAT_2 domain-containing protein); CP532_0839 (ANK_REP_REGION domain-containing protein); CP532_4881 (Ubiquitin-like domain-containing protein); CP532_3211 (Uncharacterized protein); CP532_5954 (BTB domain-containing protein); CP532_5049 (UBIQUITIN_CONJUGAT_2 domain-containing protein); CP532_3515 (UBIQUITIN_CONJUGAT_2 domain-containing protein); CP532_1423 (Uncharacterized protein); CP532_1705 (SP-RING-type domain-containing protein); CP532_4628 (Uncharacterized protein); CP532_1340 (Uncharacterized protein); CP532_5568 (FHA domain-containing protein); CP532_5630 (OTU domain-containing protein); CP532_5856 (Uncharacterized protein); CP532_2495 (UBIQUITIN_CONJUGAT_2 domain-containing protein); CP532_3002 (HECT domain-containing protein); CP532_2537 (Uncharacterized protein); CP532_5657 (AN1-type domain-containing protein); CP532_4339 (ULP_PROTEASE domain-containing protein); CP532_1770 (Uncharacterized protein); CP532_1352 (Uncharacterized protein); CP532_0290 (UBIQUITIN_CONJUGAT_2 domain-containing protein); CP532_4097 (Uncharacterized protein); CP532_4134 (UBIQUITIN_CONJUGAT_2 domain-containing protein) -> Mixed, incl. Ubiquitin-like protein conjugating enzyme activity, and Protein sumoylation
CP532_6069 (UBIQUITIN_CONJUGAT_2 domain-containing protein); CP532_6450 (Uncharacterized protein); CP532_6283 (Uncharacterized protein); CP532_2428 (RING-type domain-containing protein); CP532_4757 (Uncharacterized protein); CP532_4616 (Ubiquitin-activating enzyme E1-like); CP532_3719 (ULP_PROTEASE domain-containing protein); CP532_0119 (UBIQUITIN_CONJUGAT_2 domain-containing protein); CP532_6335 (Uncharacterized protein); CP532_2363 (Uncharacterized protein); CP532_4513 (UBIQUITIN_CONJUGAT_2 domain-containing protein); CP532_2348 (UBIQUITIN_CONJUGAT_2 domain-containing protein); CP532_0218 (ThiF domain-containing protein); CP532_0243 (E3 ubiquitin-protein ligase); CP532_5374 (F-box domain-containing protein); CP532_1124 (UBIQUITIN_CONJUGAT_2 domain-containing protein); CP532_2672 (UBIQUITIN_CONJUGAT_2 domain-containing protein); CP532_0727 (UBIQUITIN_CONJUGAT_2 domain-containing protein); CP532_5039 (UBIQUITIN_CONJUGAT_2 domain-containing protein); CP532_4912 (UBIQUITIN_CONJUGAT_2 domain-containing protein); CP532_0839 (ANK_REP_REGION domain-containing protein); CP532_4881 (Ubiquitin-like domain-containing protein); CP532_3211 (Uncharacterized protein); CP532_5954 (BTB domain-containing protein); CP532_5049 (UBIQUITIN_CONJUGAT_2 domain-containing protein); CP532_3515 (UBIQUITIN_CONJUGAT_2 domain-containing protein); CP532_1423 (Uncharacterized protein); CP532_1705 (SP-RING-type domain-containing protein); CP532_4628 (Uncharacterized protein); CP532_1340 (Uncharacterized protein); CP532_5568 (FHA domain-containing protein); CP532_5630 (OTU domain-containing protein); CP532_5856 (Uncharacterized protein); CP532_2495 (UBIQUITIN_CONJUGAT_2 domain-containing protein); CP532_3002 (HECT domain-containing protein); CP532_2537 (Uncharacterized protein); CP532_5657 (AN1-type domain-containing protein); CP532_4339 (ULP_PROTEASE domain-containing protein); CP532_1770 (Uncharacterized protein); CP532_1352 (Uncharacterized protein); CP532_0290 (UBIQUITIN_CONJUGAT_2 domain-containing protein); CP532_4097 (Uncharacterized protein) -> Mixed, incl. Ubiquitin-like protein conjugating enzyme activity, and Protein sumoylation
CP532_6069 (UBIQUITIN_CONJUGAT_2 domain-containing protein); CP532_6450 (Uncharacterized protein); CP532_2428 (RING-type domain-containing protein); CP532_4757 (Uncharacterized protein); CP532_4616 (Ubiquitin-activating enzyme E1-like); CP532_3719 (ULP_PROTEASE domain-containing protein); CP532_0119 (UBIQUITIN_CONJUGAT_2 domain-containing protein); CP532_6335 (Uncharacterized protein); CP532_2363 (Uncharacterized protein); CP532_4513 (UBIQUITIN_CONJUGAT_2 domain-containing protein); CP532_2348 (UBIQUITIN_CONJUGAT_2 domain-containing protein); CP532_0218 (ThiF domain-containing protein); CP532_0243 (E3 ubiquitin-protein ligase); CP532_1124 (UBIQUITIN_CONJUGAT_2 domain-containing protein); CP532_2672 (UBIQUITIN_CONJUGAT_2 domain-containing protein); CP532_0727 (UBIQUITIN_CONJUGAT_2 domain-containing protein); CP532_5039 (UBIQUITIN_CONJUGAT_2 domain-containing protein); CP532_4912 (UBIQUITIN_CONJUGAT_2 domain-containing protein); CP532_0839 (ANK_REP_REGION domain-containing protein); CP532_4881 (Ubiquitin-like domain-containing protein); CP532_5049 (UBIQUITIN_CONJUGAT_2 domain-containing protein); CP532_3515 (UBIQUITIN_CONJUGAT_2 domain-containing protein); CP532_1423 (Uncharacterized protein); CP532_1705 (SP-RING-type domain-containing protein); CP532_4628 (Uncharacterized protein); CP532_5630 (OTU domain-containing protein); CP532_2495 (UBIQUITIN_CONJUGAT_2 domain-containing protein); CP532_3002 (HECT domain-containing protein); CP532_2537 (Uncharacterized protein); CP532_5657 (AN1-type domain-containing protein); CP532_4339 (ULP_PROTEASE domain-containing protein); CP532_1352 (Uncharacterized protein); CP532_0290 (UBIQUITIN_CONJUGAT_2 domain-containing protein); CP532_4097 (Uncharacterized protein) -> Mixed, incl. Ubiquitin-like protein conjugating enzyme activity, and Protein sumoylation
